RNA processing > mRNA silencing > transacting siRNA pathway > ssRNA polymerase (RDR6)
Solanum tuberosum, MapMan bin assignment (PLAZA 5.0)

Identifier: 16.9.1.1
Parent bin: RNA processing > mRNA silencing > transacting siRNA pathway

Genes assigned to this bin (2):
- PGSC0003DMG400030859
- LOC102603611 (RNA-dependent RNA polymerase 6-like)
